Vesicle trafficking > target membrane tethering > TRAPP (Trafficking-Protein-Particle) complexes > TRAPP-III complex-specific components
Galdieria sulphuraria, MapMan bin assignment (Mercator4 X4, Ensembl Plants 39)

Identifier: 22.7.7.3
Parent bin: Vesicle trafficking > target membrane tethering > TRAPP (Trafficking-Protein-Particle) complexes
Child terms with annotated genes: Vesicle trafficking > target membrane tethering > TRAPP (Trafficking-Protein-Particle) complexes > TRAPP-III complex-specific components > TRS85 component (1)

Vesicle trafficking > target membrane tethering > TRAPP (Trafficking-Protein-Particle) complexes > TRAPP-III complex-specific components > TRS85 component (1):
Gasu_65250
